Organism: Methanosarcina mazei Go1, genome GCF_000007065.1 (Euryarchaeota); 2 of 6 orthologous groups of one pathway present.

- PpsA, Phosphoenolpyruvate synthase/pyruvate phosphate dikinase (COG0574; EC 2.7.9.1;EC 2.7.9.2): MM_RS09180 (WP_011033710.1, 884 aa), MM_RS14105 (WP_011034632.1, 805 aa)
  pyruvate + phosphate + ATP = phosphoenolpyruvate + AMP + diphosphate + H(+); pyruvate + ATP + H2O = phosphoenolpyruvate + AMP + phosphate + 2 H(+)
- SuhB, Archaeal fructose-1,6-bisphosphatase (COG0483; EC 3.1.3.11): MM_RS14435 (WP_011034692.1, 267 aa)
  beta-D-fructose 1,6-bisphosphate + H2O = beta-D-fructose 6-phosphate + phosphate
Not found in this genome: PckA (COG1866), PckG (COG1274), Fbp (COG0158), FbpC (COG3855)

Pathway or system: Gluconeogenesis.
